Polypeptide chain elongation in Cryobacterium lactosi

Class: Protein biosynthesis. Proteins placed by automatic annotation (unreviewed entries).

Other members. Genes: efp (E3T61_02810, A0A4V3IY24)
